S-adenosyl-L-methionine biosynthesis in Sphingomonas paucimobilis NBRC 13935

Class: Amino-acid biosynthesis. Proteins placed by automatic annotation (unreviewed entries).

Sub-pathway: S-adenosyl-L-methionine from L-methionine
Step 1 of 1: methionine adenosyltransferase (EC 2.5.1.6). Genes: metK (SP6_58_00410, A0A0C9MXZ6)
  L-methionine + ATP + H2O = S-adenosyl-L-methionine + phosphate + diphosphate [RHEA:21080]
